MapMan bin: Protein modification > phosphorylation > TKL protein kinase superfamily > RLCK-IX receptor-like protein kinase families > receptor-like protein kinase (RLCK-IXb)
Species: Saccharum spontaneum
Database: MapMan bin assignment (PLAZA 5.0)
Identifier: 18.4.1.39.2
Parent bin: Protein modification > phosphorylation > TKL protein kinase superfamily > RLCK-IX receptor-like protein kinase families

Genes assigned to this bin (46):
- Sspon.01G0013950-3D
- Sspon.01G0037960-1B
- Sspon.02G0014970-2C
- Sspon.02G0018540-1A
- Sspon.02G0018540-2B
- Sspon.02G0018540-3C
- Sspon.02G0018560-1A
- Sspon.02G0018560-2B
- Sspon.02G0018560-3C
- Sspon.02G0018560-4D
- Sspon.03G0012650-1A
- Sspon.03G0012650-1P
- Sspon.03G0012650-2C
- Sspon.04G0006750-1A
- Sspon.04G0006750-3C
- Sspon.04G0006750-4D
- Sspon.04G0011650-1A
- Sspon.04G0011650-2C
- Sspon.04G0015010-1A
- Sspon.04G0015010-1P
- Sspon.04G0015010-1T
- Sspon.04G0015010-3D
- Sspon.04G0018250-1A
- Sspon.04G0018250-2C
- Sspon.04G0021740-1B
- Sspon.04G0021740-2D
- Sspon.04G0027480-1B
- Sspon.04G0027480-1P
- Sspon.04G0027480-2C
- Sspon.04G0027480-3D
- Sspon.05G0011020-2B
- Sspon.05G0011020-3C
- Sspon.05G0011020-4D
- Sspon.05G0037650-1D
- Sspon.08G0007000-2B
- Sspon.08G0007000-3C
- Sspon.08G0007000-4D
- Sspon.08G0012590-1A
- Sspon.08G0012590-1T
- Sspon.08G0012590-2B
- Sspon.08G0014100-1A
- Sspon.08G0014100-3D
- Sspon.08G0015530-1A
- Sspon.08G0015530-2D
- Sspon.08G0015800-1A
- Sspon.08G0015800-2B
